Organism: Arabidopsis thaliana
Source: PlantRegMap
Method: promoter motif matches that lie in conserved elements or pass the FunTFBS conservation filter

Targets with a functional binding site (FunTFBS) (354):
AT3G19300 AT5G55770 LEP AT1G79080 AT3G20395 AT4G02010 MYB6 AT5G04090 AT5G01225 SUVH5 AT3G09340 PAP28 AT3G49540 HOS10 CTL2 AT2G01210 AT3G57220 AT1G79950 PIRL4 SVR1 SPPA DREB2A AT2G40510 AT4G25320 IDA
VHA-A3 KAT2 AT5G09540 AT5G35560 AT1G03220 UNE6 HSP81-2 BR6OX1 SMP1 AT5G62150 AT1G06340 AT4G02650 AT5G09461 AT2G45023 AT5G09463 AT2G03610 RK2 LCR64 AT5G14210 AT1G76880 BRM SKOR MCCB PAHX AT2G24390
AT2G22088 CLPX ABCB28 AT2G43230 AT5G23850 AT4G36860 ATARD2 MYB94 AT1G09460 AT1G13640 AT5G57860 WRKY24 AT1G64330 AT5G01280 AT1G08940 TH8 WRKY21 AT5G53340 EMB2743 IQD19 PRA1.C RHA2B ADCL AT1G14580 CCR4
PRA1.A2 AT3G17500 AT3G12955 AT5G67000 AT4G09830 AT3G59340 LOG6 AT1G11593 AT3G50380 GRF9 AT5G38344 AT5G03870 WRKY56 WSD1 UGT73B2 JAZ7 AT5G66800 IGMT5 UBP16 AT1G28281 AT1G61350 AT5G38570 RKF1 ARF10 CSLA02
AT1G77840 ACA3 AT3G06868 AT2G42388 AT5G35995 AT5G67340 AT4G18280 ACR7 AT5G53570 AT2G30540 AT1G26720 CLL1 GSTU1 AT2G18620 AT5G58620 AT4G13992 AT2G43370 AT3G05550 GRF6 AT3G23600 LOG2 CSLD4 LRB1 AT3G11990 TPL
MYB101 AT2G19780 PRR2 MYB3R-3 GPX2 AT3G05500 AT3G07540 PRXCA WOX12 IDD16 NRAMP2 SCR AT5G09462 ABCG12 GALT1 GATL6 AT5G05985 EDM2 AT5G17590 NTRB AT4G38900 PIP5K2 RKL1 AT1G22490 AT1G55840
AT3G51370 AT3G15070 AT1G72660 ATS OCT1 AT5G01740 AT5G09370 AT1G11770 bZIP52 AT3G45190 AT1G78410 AT2G13422 AT3G61820 AT3G55960 AT5G60990 AT3G15460 IAA20 APRR4 ATCSLA15 AT1G79720 AT5G39220 AT1G68780 WRKY27 AT4G37380 VPS35C
PAP8 AT2G13660 AT1G28280 XEG113 AT3G02620 LRS1 AT5G45840 AT5G09460 CLE26 AT3G15690 AT3G20340 UPL2 AT3G56930 AT2G30660 AT5G58900 AT4G08510 SGR5 CSLA07 LCB1 DFB AT5G52901 AT5G23430 AGL21 AT1G31990 AT4G31430
AT2G24240 BT5 AT1G73980 AT3G51620 AT3G09980 RSH3 AT3G47840 GDI MIR168a ABCG21 U6-26 AT4G13060 AT4G37550 AT3G13857 AT1G33811 AT1G47470 AT1G16740 MAKR6 LARP1c AT2G45030 AT3G62350 AT2G22942 AT2G19260 PBA1 CIPK19
AGL19 Fes1A AT4G19260 AT3G47630 ATCG00200 AT3G12470 AT1G72410 UPS2 AT3G50340 AT4G13600 AT1G06475 AT2G28660 AT2G44995 AT3G21690 AT3G60200 WRKY71 DJ1C AT1G15850 AT4G17215 ECT2 KNAT1 AT5G37200 AT5G10235 LBD38 VIT1
AT3G11000 PUP19 ERF11 AT3G61825 SNF4 AT2G24370 AT3G03826 SRS5 PGIP2 AT5G25550 ZIGA4 AT3G03330 AT5G10460 AT2G31210 ROP2 YSL8 ATCRT1 AT5G25520 AT1G17330 AT5G49525 TED3 NTF2B AT4G34220 AT1G43040 AT3G59250
AHG11 DL1C AT2G30090 AT4G01580 UMAMIT23 AT5G06685 AT2G39240 AT2G16365 ECA2 MAPKKK7 MYB43 AT3G11380 scpl35 AT1G70820 AGL85 SULTR2;1 BBX30 KUP9 VPS2.2 TRM13 E12A11 AT5G42950 WNK1 CRF4 PP2-B5
ABCD2 CDC2 AT5G07571 FNR2 MYB59 AT3G06680 MYB86 AT3G52360 AT1G29160 OCT4 AT2G19090 AT1G58602 NUDT9 AT3G11830 TCX2 ABO3 rpl33 FZR3 DREB2B ISU2 CRLK2 UP6 AT5G06865 AT2G24380 AT5G42635
CYP710A4 KNU AGL31 AT2G35030 HA2 ERF12 AT2G41640 PAP1 AT3G59260 AT4G14900 AT1G06990 AT5G46010 TCP10 AT4G24700 SIM AT1G07660 SAUR68 LBD29 CHX27 AT5G23480 AT5G47070 AT3G57210 Cand1 AT1G71680 AT5G10310
XDH1 DSI-1VOC CMPG2 AT3G47836

Targets with a motif in a conserved element (2152):
5PTase12, 5PTase14, AAP3, AAP6, AARE, ABA1, ABCB14, ABCB15, ABCB19, ABCB26, ABCB4, ABCB9, ABCG10, ABCG11, ABCG14, ABCG25, ABCG26, ABCG28, ABCG29, ABCG32, ABCG5, ABF1, ABI3, ABI4, ABIL1,
ABIL4, ABR1, ACC1, ACDO1, ACHT3, ACR1, ACR11, ACS7, ADF10, ADF2, ADF3, ADF7, ADR1-L2, ADSS, AFB2, AFP3, AGC1.7, AGF1, AGL15, AGL24, AGL67, AGL8, AGL80, AGO10, AGP14,
AGP23, AGP26, AGP3, AHBP-1B, AHL20, AHL22, AHP3, AHP4, AIL5, AIL6, AIR3, AL2, ALB3, ALDH2C4, ALE2, ALN, AMP1, AMT1;2, AMY1, AN3, ANAC087, ANL2, ANNAT8, ANX2, AP1,
AP3, APL, APL4, APT3, APT5, ARA6, AREB3, ARF18, ARF4, ARF6, ARF8, ARFB1C, ARK3, ARL2, ARO1, ARP5, ASG1, AT-HSFB2B, AT1G01240, AT1G01730, AT1G03050, AT1G03340, AT1G03520, AT1G03730, AT1G03960,
AT1G04210, AT1G04680, AT1G04700, AT1G04830, AT1G05370, AT1G05660, AT1G05835, AT1G05910, AT1G05960, AT1G06470, AT1G06500, AT1G06710, AT1G06890, AT1G07175, AT1G07310, AT1G07710, AT1G08035, AT1G08180, AT1G08230, AT1G08440, AT1G08580, AT1G08710, AT1G09330, AT1G09575, AT1G09650,
AT1G09730, AT1G09740, AT1G09812, AT1G09870, AT1G10610, AT1G10730, AT1G11480, AT1G11990, AT1G12070, AT1G12250, AT1G12380, AT1G12500, AT1G12600, AT1G12630, AT1G12730, AT1G12845, AT1G12890, AT1G12990, AT1G13130, AT1G13195, AT1G13200, AT1G13230, AT1G13630, AT1G14390, AT1G14730,
AT1G15370, AT1G15800, AT1G15860, AT1G15920, AT1G16680, AT1G16760, AT1G16858, AT1G16860, AT1G16870, AT1G16960, AT1G17145, AT1G19010, AT1G19230, AT1G19330, AT1G19490, AT1G19550, AT1G20670, AT1G20691, AT1G20880, AT1G20910, AT1G21090, AT1G21245, AT1G21400, AT1G21510, AT1G21738,
AT1G21740, AT1G22030, AT1G22690, AT1G22700, AT1G22885, AT1G22910, AT1G23280, AT1G23410, AT1G23460, AT1G23530, AT1G24030, AT1G24040, AT1G24050, AT1G24440, AT1G24580, AT1G25390, AT1G25570, AT1G26580, AT1G27660, AT1G27752, AT1G28080, AT1G28260, AT1G28510, AT1G29000, AT1G29785,
AT1G29790, AT1G29980, AT1G30320, AT1G30670, AT1G31040, AT1G31310, AT1G31430, AT1G31730, AT1G31960, AT1G32090, AT1G32610, AT1G32620, AT1G32630, AT1G32690, AT1G32700, AT1G32740, AT1G33030, AT1G33350, AT1G33360, AT1G33415, AT1G33470, AT1G33700, AT1G34110, AT1G34320, AT1G35516,
AT1G35830, AT1G42430, AT1G43020, AT1G44180, AT1G44760, AT1G44970, AT1G47670, AT1G47740, AT1G47813, AT1G48040, AT1G48315, AT1G48330, AT1G48960, AT1G49010, AT1G49380, AT1G49580, AT1G49975, AT1G50470, AT1G50650, AT1G51160, AT1G51355, AT1G51405, AT1G51745, AT1G52060, AT1G52070,
AT1G52140, AT1G52155, AT1G52170, AT1G52630, AT1G52910, AT1G53190, AT1G53560, AT1G53885, AT1G53903, AT1G54070, AT1G54110, AT1G54460, AT1G54590, AT1G54740, AT1G55675, AT1G55680, AT1G55760, AT1G56210, AT1G56220, AT1G56290, AT1G56720, AT1G58120, AT1G58122, AT1G58235, AT1G58420,
AT1G60010, AT1G60630, AT1G60670, AT1G61760, AT1G61860, AT1G61900, AT1G62320, AT1G62520, AT1G62870, AT1G62975, AT1G63300, AT1G63430, AT1G63480, AT1G63880, AT1G64150, AT1G64430, AT1G64490, AT1G64760, AT1G65230, AT1G65240, AT1G65342, AT1G65481, AT1G65484, AT1G65541, AT1G66180,
AT1G66810, AT1G67510, AT1G67690, AT1G68330, AT1G68390, AT1G68430, AT1G68440, AT1G68470, AT1G68710, AT1G68810, AT1G69080, AT1G69290, AT1G69300, AT1G69360, AT1G69580, AT1G70505, AT1G70600, AT1G70949, AT1G70950, AT1G71060, AT1G71110, AT1G71780, AT1G72416, AT1G72540, AT1G72570,
AT1G72700, AT1G73020, AT1G73050, AT1G73210, AT1G73230, AT1G73510, AT1G73850, AT1G73885, AT1G73940, AT1G74270, AT1G74440, AT1G74790, AT1G74830, AT1G75060, AT1G75090, AT1G75200, AT1G75230, AT1G75335, AT1G75800, AT1G75980, AT1G76020, AT1G76190, AT1G76360, AT1G76370, AT1G76380,
AT1G76460, AT1G76892, AT1G77160, AT1G77200, AT1G77580, AT1G77610, AT1G77660, AT1G77855, AT1G78890, AT1G78895, AT1G78995, AT1G79210, AT1G79220, AT1G79780, AT1G79910, AT1G80030, AT1G80450, AT1G80870, AT2G01080, AT2G01260, AT2G01275, AT2G01400, AT2G02400, AT2G02720, AT2G02780,
AT2G02870, AT2G03410, AT2G03500, AT2G04360, AT2G05920, AT2G06020, AT2G07675, AT2G07739, AT2G07746, AT2G07757, AT2G07763, AT2G07764, AT2G07773, AT2G07794, AT2G07806, AT2G12646, AT2G14910, AT2G15000, AT2G16250, AT2G16450, AT2G16630, AT2G16730, AT2G17080, AT2G17530, AT2G18162,
AT2G18180, AT2G18610, AT2G18750, AT2G19540, AT2G19740, AT2G20110, AT2G20280, AT2G20360, AT2G21120, AT2G21290, AT2G21300, AT2G21380, AT2G21480, AT2G21530, AT2G21560, AT2G21760, AT2G22080, AT2G22100, AT2G22110, AT2G22120, AT2G22460, AT2G22730, AT2G23680, AT2G23820, AT2G23830,
AT2G24230, AT2G24300, AT2G24320, AT2G24592, AT2G24810, AT2G24830, AT2G24860, AT2G25220, AT2G25920, AT2G26450, AT2G26850, AT2G27060, AT2G27090, AT2G27240, AT2G27770, AT2G28085, AT2G28150, AT2G28200, AT2G28315, AT2G28725, AT2G28810, AT2G29970, AT2G30630, AT2G30890, AT2G30933,
AT2G31110, AT2G31215, AT2G31862, AT2G32150, AT2G32560, AT2G32710, AT2G32760, AT2G32905, AT2G33250, AT2G33400, AT2G33420, AT2G33490, AT2G33509, AT2G33735, AT2G33850, AT2G34170, AT2G34350, AT2G34400, AT2G34670, AT2G34985, AT2G35360, AT2G35490, AT2G35640, AT2G36295, AT2G36670,
AT2G36895, AT2G37520, AT2G37530, AT2G37585, AT2G37660, AT2G37930, AT2G38010, AT2G38070, AT2G38300, AT2G38330, AT2G38570, AT2G38800, AT2G39630, AT2G39860, AT2G40116, AT2G40260, AT2G40360, AT2G40460, AT2G40530, AT2G40620, AT2G40640, AT2G40765, AT2G40820, AT2G41550, AT2G41710,
AT2G41810, AT2G41945, AT2G41950, AT2G42230, AT2G42240, AT2G42660, AT2G43160, AT2G43340, AT2G43500, AT2G43760, AT2G43800, AT2G43850, AT2G43990, AT2G44060, AT2G44070, AT2G44090, AT2G44120, AT2G44410, AT2G44430, AT2G44500, AT2G44600, AT2G44730, AT2G44735, AT2G44940, AT2G45161,
AT2G45340, AT2G45520, AT2G45530, AT2G45540, AT2G46040, AT2G46290, AT2G46300, AT2G46360, AT2G46690, AT2G46850, AT2G47500, AT2G47850, AT3G01820, AT3G02060, AT3G02200, AT3G02270, AT3G02300, AT3G02360, AT3G02510, AT3G02555, AT3G02560, AT3G02750, AT3G02790, AT3G02810, AT3G02910,
AT3G02930, AT3G03130, AT3G03140, AT3G03680, AT3G03790, AT3G03920, AT3G04010, AT3G04350, AT3G04450, AT3G04480, AT3G04640, AT3G04650, AT3G04860, AT3G05220, AT3G05320, AT3G05510, AT3G05760, AT3G05937, AT3G05980, AT3G06019, AT3G06130, AT3G06270, AT3G06280, AT3G06410, AT3G06660,
AT3G06760, AT3G06778, AT3G07010, AT3G07300, AT3G07565, AT3G07570, AT3G07590, AT3G07660, AT3G07940, AT3G08505, AT3G08600, AT3G08930, AT3G08960, AT3G09000, AT3G09430, AT3G09590, AT3G09890, AT3G10040, AT3G10060, AT3G10460, AT3G10470, AT3G10630, AT3G10720, AT3G10760, AT3G11450,
AT3G11490, AT3G11580, AT3G11620, AT3G11630, AT3G11760, AT3G12000, AT3G12210, AT3G12385, AT3G12390, AT3G12710, AT3G12760, AT3G12965, AT3G13310, AT3G13510, AT3G13670, AT3G13980, AT3G14067, AT3G14240, AT3G14580, AT3G14710, AT3G14910, AT3G14970, AT3G15090, AT3G15110, AT3G15111,
AT3G15380, AT3G15470, AT3G15650, AT3G15800, AT3G15890, AT3G16270, AT3G16370, AT3G16800, AT3G16850, AT3G17140, AT3G17950, AT3G18260, AT3G18291, AT3G18295, AT3G18510, AT3G19085, AT3G19370, AT3G19850, AT3G19970, AT3G20220, AT3G20362, AT3G20365, AT3G20390, AT3G20460, AT3G21290,
AT3G22440, AT3G23180, AT3G23200, AT3G23330, AT3G23690, AT3G23740, AT3G23750, AT3G24530, AT3G24870, AT3G25130, AT3G25590, AT3G25670, AT3G25700, AT3G26020, AT3G26350, AT3G26430, AT3G26910, AT3G27027, AT3G27150, AT3G27200, AT3G27240, AT3G27250, AT3G27330, AT3G27340, AT3G27700,
AT3G27809, AT3G28040, AT3G28223, AT3G28420, AT3G28695, AT3G28700, AT3G29034, AT3G42725, AT3G44010, AT3G44020, AT3G44610, AT3G44820, AT3G45230, AT3G45850, AT3G45851, AT3G46240, AT3G46430, AT3G46720, AT3G47400, AT3G48200, AT3G48410, AT3G48450, AT3G48490, AT3G49725, AT3G49810,
AT3G49950, AT3G50420, AT3G50430, AT3G50650, AT3G50685, AT3G50780, AT3G50800, AT3G51000, AT3G51070, AT3G51325, AT3G51710, AT3G51760, AT3G51950, AT3G52270, AT3G52920, AT3G53010, AT3G53100, AT3G53380, AT3G53400, AT3G53402, AT3G53560, AT3G53580, AT3G54740, AT3G54790, AT3G54910,
AT3G55240, AT3G55390, AT3G55410, AT3G55646, AT3G55700, AT3G55780, AT3G56030, AT3G56330, AT3G56480, AT3G56760, AT3G56810, AT3G56920, AT3G57440, AT3G57600, AT3G57700, AT3G58000, AT3G58060, AT3G58150, AT3G58520, AT3G58670, AT3G59020, AT3G59650, AT3G59670, AT3G59680, AT3G59695,
AT3G59910, AT3G60286, AT3G60290, AT3G60670, AT3G60690, AT3G61100, AT3G61105, AT3G61310, AT3G61545, AT3G61678, AT3G61680, AT3G61750, AT3G61755, AT3G61790, AT3G61800, AT3G61870, AT3G61898, AT3G61947, AT3G61950, AT3G62500, AT3G62570, AT4G00600, AT4G00940, AT4G00960, AT4G01140,
AT4G01200, AT4G01328, AT4G01895, AT4G01960, AT4G02250, AT4G02465, AT4G02830, AT4G02900, AT4G03100, AT4G03220, AT4G03950, AT4G04200, AT4G08990, AT4G09160, AT4G10790, AT4G10800, AT4G11290, AT4G11410, AT4G11450, AT4G12760, AT4G12790, AT4G12980, AT4G13710, AT4G14100, AT4G14120,
AT4G14190, AT4G14360, AT4G14746, AT4G15080, AT4G15140, AT4G15980, AT4G16100, AT4G16141, AT4G16155, AT4G16490, AT4G16650, AT4G16790, AT4G17070, AT4G17098, AT4G17280, AT4G17540, AT4G17560, AT4G17650, AT4G17660, AT4G17680, AT4G17800, AT4G17900, AT4G17950, AT4G18335, AT4G18460,
AT4G18465, AT4G18490, AT4G18570, AT4G18820, AT4G19440, AT4G19890, AT4G19985, AT4G20290, AT4G20300, AT4G20840, AT4G20970, AT4G21065, AT4G21170, AT4G21215, AT4G21216, AT4G21500, AT4G21700, AT4G21720, AT4G21865, AT4G21926, AT4G22120, AT4G22285, AT4G22350, AT4G22360, AT4G22592,
AT4G22758, AT4G23030, AT4G23490, AT4G23820, AT4G23870, AT4G24060, AT4G24170, AT4G24231, AT4G24320, AT4G24610, AT4G24805, AT4G25020, AT4G25040, AT4G25400, AT4G25550, AT4G25610, AT4G25885, AT4G26005, AT4G26010, AT4G26130, AT4G26540, AT4G26580, AT4G26582, AT4G27360, AT4G27595,
AT4G27700, AT4G27875, AT4G27880, AT4G27980, AT4G28080, AT4G28100, AT4G28200, AT4G28480, AT4G28652, AT4G28890, AT4G29050, AT4G29100, AT4G29240, AT4G29360, AT4G29905, AT4G30350, AT4G30410, AT4G30900, AT4G30993, AT4G31280, AT4G32030, AT4G32080, AT4G32295, AT4G32340, AT4G32460,
AT4G32510, AT4G32530, AT4G32605, AT4G32620, AT4G32630, AT4G32785, AT4G33040, AT4G33080, AT4G33280, AT4G33290, AT4G33355, AT4G33390, AT4G33400, AT4G33540, AT4G34090, AT4G34310, AT4G34480, AT4G34660, AT4G34760, AT4G34920, AT4G35025, AT4G35030, AT4G35500, AT4G35680, AT4G36120,
AT4G36130, AT4G36635, AT4G36850, AT4G37250, AT4G37810, AT4G37850, AT4G38070, AT4G38480, AT4G38660, AT4G38760, AT4G38932, AT4G38940, AT4G39110, AT4G39140, AT4G39190, AT4G39270, AT4G39670, AT4G39838, AT4G39986, AT4G40050, AT5G01075, AT5G01380, AT5G01420, AT5G01700, AT5G01710,
AT5G01712, AT5G01720, AT5G01950, AT5G01960, AT5G02230, AT5G02435, AT5G02460, AT5G02550, AT5G03310, AT5G03510, AT5G03900, AT5G04160, AT5G04390, AT5G04480, AT5G04550, AT5G04610, AT5G04710, AT5G05100, AT5G05800, AT5G05945, AT5G06220, AT5G06270, AT5G06370, AT5G06430, AT5G06540,
AT5G06610, AT5G06790, AT5G06940, AT5G07790, AT5G07810, AT5G07820, AT5G07980, AT5G08010, AT5G08630, AT5G09345, AT5G09760, AT5G09830, AT5G09840, AT5G09850, AT5G09876, AT5G10150, AT5G10580, AT5G10650, AT5G10740, AT5G10745, AT5G10890, AT5G10900, AT5G10920, AT5G10946, AT5G10970,
AT5G11020, AT5G11280, AT5G11430, AT5G11460, AT5G11475, AT5G11490, AT5G11700, AT5G11850, AT5G11980, AT5G12000, AT5G12050, AT5G12350, AT5G12410, AT5G12900, AT5G13100, AT5G13250, AT5G13310, AT5G14020, AT5G14390, AT5G14580, AT5G14700, AT5G14710, AT5G14940, AT5G14970, AT5G15240,
AT5G15260, AT5G15420, AT5G15710, AT5G16040, AT5G16100, AT5G16230, AT5G16420, AT5G16520, AT5G16720, AT5G17262, AT5G17600, AT5G17760, AT5G17950, AT5G18130, AT5G18310, AT5G18490, AT5G18610, AT5G18650, AT5G18790, AT5G18800, AT5G18910, AT5G18980, AT5G19090, AT5G19300, AT5G19390,
AT5G19670, AT5G19760, AT5G20060, AT5G20610, AT5G20885, AT5G21100, AT5G21222, AT5G22020, AT5G22090, AT5G22850, AT5G23350, AT5G23370, AT5G23520, AT5G23610, AT5G23908, AT5G23910, AT5G24130, AT5G24240, AT5G24320, AT5G24650, AT5G24760, AT5G24890, AT5G25270, AT5G25430, AT5G25440,
AT5G25450, AT5G25757, AT5G26070, AT5G26730, AT5G27390, AT5G27400, AT5G27410, AT5G27690, AT5G28150, AT5G35110, AT5G36000, AT5G36260, AT5G37790, AT5G38070, AT5G38360, AT5G38700, AT5G39460, AT5G39480, AT5G39490, AT5G39865, AT5G40030, AT5G40490, AT5G40520, AT5G40800, AT5G41810,
AT5G41860, AT5G42320, AT5G42410, AT5G42510, AT5G42655, AT5G42825, AT5G42940, AT5G43020, AT5G43100, AT5G43260, AT5G44973, AT5G45410, AT5G45428, AT5G45430, AT5G45470, AT5G45780, AT5G45950, AT5G46080, AT5G46115, AT5G46640, AT5G46840, AT5G46910, AT5G47380, AT5G47460, AT5G47510,
AT5G47550, AT5G47610, AT5G47635, AT5G47800, AT5G48270, AT5G48385, AT5G48412, AT5G48800, AT5G49120, AT5G49435, AT5G49780, AT5G49800, AT5G49920, AT5G49990, AT5G50000, AT5G50110, AT5G50150, AT5G50290, AT5G50562, AT5G50830, AT5G51090, AT5G51812, AT5G52050, AT5G52160, AT5G52370,
AT5G52430, AT5G52950, AT5G53360, AT5G53420, AT5G53480, AT5G53650, AT5G53730, AT5G53830, AT5G53850, AT5G53880, AT5G54170, AT5G54200, AT5G54400, AT5G54530, AT5G54630, AT5G54780, AT5G55040, AT5G55600, AT5G55610, AT5G55650, AT5G55860, AT5G55950, AT5G56040, AT5G56100, AT5G56460,
AT5G56530, AT5G56590, AT5G56745, AT5G56850, AT5G56960, AT5G56980, AT5G57123, AT5G57130, AT5G57391, AT5G57710, AT5G57910, AT5G58030, AT5G58110, AT5G59490, AT5G59790, AT5G59840, AT5G60090, AT5G60330, AT5G60548, AT5G60580, AT5G60650, AT5G60710, AT5G60750, AT5G60800, AT5G60980,
AT5G61090, AT5G61890, AT5G62130, AT5G62710, AT5G62890, AT5G63180, AT5G63390, AT5G63940, AT5G64710, AT5G64780, AT5G65170, AT5G65180, AT5G65445, AT5G65500, AT5G66050, AT5G66060, AT5G66490, AT5G66940, AT5G66950, AT5G67460, ATAB2, ATB BETA, ATB' DELTA, ATCES1, ATCG00060,
ATCG00090, ATCG00240, ATCG00250, ATCG00310, ATCG00390, ATCG00400, ATCG00610, ATCG00620, ATCG00905, ATCG00990, ATCG01140, ATCG01230, ATCHR12, ATCSLA09, ATERDJ2B, ATG18B, ATH1, ATHB13, ATK5, ATL15, ATL43, ATL4H, ATMAK3, ATMG00130, ATMG00230,
ATMG00285, ATMG00300, ATMG00360, ATMG00370, ATMG00380, ATMG00460, ATMG00470, ATMG00640, ATMG00690, ATMG00700, ATMG00910, ATMG00930, ATMG00950, ATMG01040, ATMG01180, ATMND1, ATMYC1, ATOEP16-2, ATPC1, ATR2, ATRBP45C, ATRZ-1A, AUG6, AUR1, AUX1,
BAG2, BAM3, BAM4, BAM6, BARD1, BAS1, BBM, BBX17, BEE2, BEL1, BEN1, BETA-VPE, BGAL3, BGLU33, BGLU43, BG_PPAP, bHLH115, BHLH32, BIOF, BKI1, BLH1, BLH2, BLH3, BLH4, BLH5,
BLT, BME3, BNQ2, BOP1, BPC1, BR6OX2, BRC1, BRI1, BRL2, BRXL4, BSK5, BSK7, bZIP, bZIP2, BZIP34, bZIP58, bZIP6, BZIP61, BZIP9, CAF2, CAMS1, CaS, CASP5, CBL5, CBP60G,
CBSX3, CCoAOMT1, CCR1, cdc2cAt, CDL1, CDPK9, CEL3, cemA, CESA1, CESA5, CESA6, CGA1, CGR3, CHLM, CHR18, CHR4, CHX18, CIA2, CID12, CIP4.1, CIP7, CIPK12, CIPK3, CIPK8, CKA3,
CKB2, CKB4, ckl12, CKX1, CKX7, CLASP, CLE10, CLE13, CLE17, CLE42, CLPB4, clpP, CLPR4, CNGC13, CNGC14, CNGC19, COBL11, COBL2, COBL6, COP9, COR27, CP12-3, CPB, CPC, CPD,
cpHsc70-1, CPK17, CPK20, CPK25, CPK7, CPL3, CR4, CRC, CRF6, CRK3, CRN, CRSH, CRY3, CSLC04, CSLC12, CTR1, CVL1, CYCD3;1, CYCD3;2, CYCD5;1, CYCD6;1, CYP705A24, CYP705A27, CYP707A1, CYP707A4,
CYP712A1, CYP71B38, CYP71B5, CYP721A1, CYP77A5P, CYP78A9, CYP86A8, D6PK, D6PKL1, DABB1, DAG2, DAL1, DAR2, DCL1, DCP5, DEAR2, DEG1, DEG14, DEG6, DES-1-LIKE, DET1, DGK2, DGL1, DHS2, DI19,
DiT1, DL1, DL1E, dNK, DOF4.7, DPA4, DPD1, DRB2, DRT100, DUF5, E13L3, E2F1, EC1.3, ECT1, EDD1, EEL, EFS, EGY1, EHD1, EIF3B-2, EIF4A-III, eIFiso4G1, EIL1, EIN2, EIN3,
EMB1241, EMB1923, EMB2271, emb2458, emb2726, emb2737, emb2746, EMB2761, EMB2788, EMB2794, EMB3003, EMB3120, EMB3136, EMS1, ENH1, ENODL17, EOL2, ER, ERD3, ERF1-2, ERL2, ERS2, ETP2, EVE1, EXO70A1,
EXO70E2, EXO70H1, EXPA15, FAD3, FAF4, FBA5, FBS3, FC1, FHY3, FIP1[V], FLA13, FLA16, FLA17, FLK, FOLK, FRO7, FRS1, FRS11, FRS7, FTSH11, FTSH6, FUM1, FUS3, FUT2, FZL,
G18F, G3Pp4, GA2OX8, GAE1, GAMMA CAL2, GATA17, GATA2, GATA26, GATA27, GATA3, GCN2, GDI1, GDU3, GGPS2, GH9B8, GH9C3, GL2, GlcNAc1pUT2, GLU1, GNA1, GONST4, GPT2, GPX4, GRF2, GRF5,
GRF6, GRIK2, GRXS13, GSH2, GSL12, GSO1, GSTU15, GT2, GTL1, GUN4, GUS3, GUT1, HA11, HA3, HA8, HA9, HAB1, HAC1, HAC5, HAG2, HAM1, HB-3, HB-7, HB-8, HB16,
HB2, HB22, HB23, HB28, HB31, HB33, HB5, HB51, HCA2, HCAR, HCF173, HCF244, HDG11, HDG12, HEC1, HEMC, HEN2, HGPT, HIPP21, HKL1, HLECRK, HRB1, HSFA6B, HSI2, HT1,
IAA1, IAA11, IAA16, IAA31, IAA7, IAA9, ICK6, ICR1, IDD12, IDD5, IDD7, IDH-V, IKU1, ILP1, IMK2, IMPA-2, IMPA-5, IMS1, INP1, IPP2, IQD12, IQD14, IQD18, iqd21, IQD26,
IQD3, iqd8, IRE, IRX12, ITN1, ITPK4, JAG, KAC2, KAN, KAN2, KAPP, KAT1, KCO6, KCS11, KDR, KEA4, KICP-02, KINESIN-12B, KINESIN-13A, KNAT7, KRP2, KRP6, KUP11, KUP5, LAC14,
LACS1, LARP6a, LATE, LAX1, LAX2, LAX3, LBD15, LBD16, LBD22, LBD24, LBD25, LBD39, LBD42, LCR, LEC2, LFY, LGT9, LHY, LINC1, LOB, LOG5, LOV1, LPA3, LRX1, LSH1,
LSH2, LSH6, LSM2, LYM1, M17, MAKR4, MAKR5, MAN1, MAP65-8, MAP70-5, MAPKKK14, MAPKKK15, MAPKKK5, MBD9, MCM5, MEE47, MEE48, MEE60, MEE62, MEE65, MGD2, MGDC, Mik, MIR156a, MIR156c,
MIR156h, MIR159a, MIR160a, MIR161, MIR164a, MIR166a, MIR166b, MIR166c, MIR166e, MIR167a, MIR167b, MIR169c, MIR171a, MIR172a, MIR172d, MIR319a, MIR319c, MIR405a, MIR408, MIR834, MKP1, MKP2, MLO12, MNS2, MOR1,
MOS14, MP, MPK20, MPK7, MRH1, MRLK, MS1, MSH7, MSL6, MSS3, MUTE, MYB105, MYB111, MYB15, MYB16, MYB19, MYB21, MYB23, MYB32, MYB4, MYB46, MYB53, MYB55, MYB60, MYB63,
MYB65, MYB67, MYB68, MYB69, MYB7, MYB83, NAC007, NAC067, NAC074, NAC075, NAC076, NAC083, NAC084, NAC086, NACA5, NAK, NAP12, NAP1;4, NCED2, NCED3, NCED4, NCS1, ndhI, ndhK, NDL2,
NDL3, NEK6, NET1A, NET1D, NET2D, NET4B, NF-YA10, NF-YA2, NF-YA5, NGA2, NIK3, NIP5;1, NIP7;1, NIR1, NMNAT, NOL, NOP10, nPAP, NPG1, NPH3, NPY5, NRPB2, NRPD1A, NRT1.8, NRT1:2,
NS2, NTT, NYC1, OBP1, OBP2, OBP3, OCP3, OFP12, OFP4, OFP5, OFP8, OMR1, ORP2A, OTC, OTP84, P1R1, PA200, PAB7, PAKRP1, PAL2, PANK1, PAP17, PAP24, PAT1, PATL2,
PBS1, PCFS4, PDCB3, PDE329, PDF2, PDF2.5, PDIL1-3, PDIL2-3, PDLP1, PDLP7, PDX2, PEP7, PEPKR1, PER1, PERK13, PERK5, PEX13, PEX4, PGR5-LIKE A, PHO1;H1, PHS2, PHT4;5, PI-4KBETA1, PI4K GAMMA 1, PIF4,
PIF7, PIL1, PIP2E, PIP5K4, PKS1, PLC2, PLC5, PLDALPHA2, PLDEPSILON, PLDP1, PLIM2b, PLL2, PMR6, POLD4, PP2-A14, PP2-A15, PP2A-4, PP2C5, PP2C52, PP2CA, PPD5, PPR2, PRA1.H, PRAF1, PRD1,
PRK5, PRT1, PS1, psaA, PSAD-1, PSAF, psaJ, PSAT1, psbB, psbE, psbF, psbH, psbI, psbT, psbZ, PSK1, PSRP5, PTB3, PTF1, PTL, PUM5, PUM9, PUP16, PUP4, PUR5,
PXY, PYD4, PYL2, PYM, RAB1C, RABA1b, RABA5d, RABA6a, RABA6b, RAC3, RAC6, RAD51B, RALF23, RALFL32, Rap2.6L, RAX2, RBL14, RBL5, RBP-DR1, RBP31, RBP47A, RBP47B, RCAR3, RFC1, RFI2,
RGF1, RGF5, RGF6, RGF8, RGL1, RGP3, RGTB2, RH39, RHA1, RHA2A, RHD2, RHS16, RIC2, RIC7, RIF10, RIN2, RKD2, RL6, RLP29, RLP48, RLP51, RMF, ROPGAP3, ROPGEF10, ROPGEF6,
RPB5C, RPB5D, RPK2, rpl2, RPL27AB, RPL3P, RPL4, RPT3, RR1, RR5, RS27A, RS31, RTFL16, RTFL3, RTM1, RUG1, RUL1, RVE1, SAB, SAG18, SAG29, SAMTL, SAP10, SAR1, SCL14,
SCL8, scpl22, scpl25, scpl44, SD2-5, SDD1, SDG14, SDG16, SDG2, SDH3-1, SDH8, SEC10, SEC3B, SEP2, SEP4, SERK2, SEU, SFH12, SFH3, SHP2, SHR, SK13, SK2, SKB1, SKL2,
sks5, SLT1, SMB, SMT2, SMZ, SNL5, SNRK2.9, SOB5, SOFL1, SOL1, SPA3, SPCH, SPL1, SPL13A, SPL13B, SPL15, SPL2, SPP, SPPL1, SPPL2, SPPL4, SPS2, SQN, SR34a, SRS3,
SRS7, SS2, SS3, SSP5, STH, STN7, STY2, STY8, SULA, SULTR3;2, SUO, SUS6, SVL1, SVP, SWEET10, SWEET11, SYP112, SYP131, SYTD, TAF15, TAF4B, TBL21, TBL4, TBL43, TCP1,
TCP14, TCP20, TCP24, TCP3, TCP8, TDF1, TEL1, TFIIB, TFL1, TGA10, TGH, THH1, THI1, Tic22-IV, TIFY8, TIM17-2, TIM44-2, TKI1, TL29, TMN7, TOC120, TOC34, TOM1, TON1B, TPPG,
TPR14, TPR3, TPS10, TPS11, TRM11, TRM12, TRM15, TRM20, TRM24, TRM27, TRM28, TRM4, TRY, TRZ3, TSC10A, TT4, TTA1, TTG2, TTL, TUA1, TUB1, TZP, U1A, U2AF35B, UBC33,
UBP17, UBP22, UBP7, UGLYAH, UGT76B1, UGT76C1, UKL2, ULT1, UMAMIT11, UMAMIT7, UNE7, URO, UTR2, VAB1, VAMP711, VAR3, VHA-A, VLN3, VOZ1, VPS2.3, VPS20.2, VPS46.2, WAVE2, WAVE5, WDL1,
WEB1, WES1, WIP3, WLIM1, WOX2, WOX4, WRKY11, WRKY13, WRKY22, WRKY32, WRKY34, WRKY51, WRKY54, WRKY65, WSIP2, XBAT31, XBAT33, XBCP3, XDH2, XIC, XID, XLG1, XLG2, XPO1A, XRI1,
XTH15, XTH24, XTH28, XTH32, XTH8, Y14, YAB2, YAB3, ycf1, YLS8, YSL2, YUC6, Z-ISO, ZAC, ZAT, ZF2, ZFN1, ZFP11, ZFP4, ZFP6, ZFP7, ZIP1, ZIP11, ZPR3, ZTL,
ZWI, ZYP1b

Regulon: BBM targets
Transcription factor gene: AT5G17430
Family: AP2
Product: Integrase-type DNA-binding superfamily protein
